One subsystem of phaeogem Undaria pinnatifida, a genome-scale metabolic model of Undaria pinnatifida: 3 reactions and 7 genes.

reaction | equation | compartment | EC | gene rule | PMID
L-aspartate oxidase | L-aspartate + dioxygen → H+ + 2-iminosuccinate + hydrogen peroxide | cytosol | - | UNPIN0342CG0130 | -
quinolinate synthase | 2-iminosuccinate + glycerone phosphate → quinolinate + 2 H2O + phosphate | cytosol | - | UNPIN0063CG0110 | -
Nicotinate-nucleotide:pyrophosphate phosphoribosyltransferase | 5-phospho-α-D-ribose 1-diphosphate + quinolinate + 2 H+ → β-nicotinate D-ribonucleotide + diphosphate + CO2 | cytosol | - | (UNPIN0038CG0320) or (UNPIN0761CG0120 and UNPIN0761CG0110 and UNPIN1887CG0010) or (UNPIN0761CG0120) or (UNPIN0180CG0410) | -

Subsystem: nicotine biosynthesis